Predicted complex AKR1B10-AKR1B15-GGCT
Organism: Homo sapiens
Complex Portal accession: CPX-19799

Components:
1. AKR1B15 (Aldo-keto reductase family 1 member B15, UniProt C9JRZ8)
2. AKR1B10 (Aldo-keto reductase family 1 member B10, UniProt O60218)
3. GGCT (Gamma-glutamylcyclotransferase, UniProt O75223)

hu.MAP: huMAP3_02738.1
Evidence: machine learning method evidence used in automatic assertion (ECO:0008004)